Organism: Chenopodium quinoa
Source: MapMan bin assignment (MapMan store resource 546)

Subgroup 1 (4):
aur62001466-ra, aur62009903-ra, aur62028931-ra, aur62030733-ra

MapMan bin: Protein homeostasis > ubiquitin-proteasome system > ubiquitin-fold protein conjugation > RUB/NEDD8 conjugation (neddylation) > RUB ligase E3 activities
Identifier: 19.2.2.3.4
Parent bin: Protein homeostasis > ubiquitin-proteasome system > ubiquitin-fold protein conjugation > RUB/NEDD8 conjugation (neddylation)
Child terms with annotated genes: Protein homeostasis > ubiquitin-proteasome system > ubiquitin-fold protein conjugation > RUB/NEDD8 conjugation (neddylation) > RUB ligase E3 activities > RUB ligase E3 protein (RBX1) (4)
